Clusters of the STRING functional association network
Organism: Proteus mirabilis
Each line gives the genes, then the name.

hisG, hisD, hisC, hisB, hisI -> Histidine biosynthesis
AND11464.1, AND11641.1, dapA_2, AND13091.1, lysA, lysA_1, AND14193.1, dapB, thrC, thrB, thrA, metL, asd -> Lysine biosynthetic process, and Threonine biosynthetic process
rplM, rplF, rplN, rplP, rplV, rplB, rplD, rplC -> Mixed, incl. Large ribosomal subunit, and Methylation
AND11641.1, thrC, thrB, thrA, metL, asd -> Threonine biosynthetic process
AND11833.1, leuD, leuC, leuB, leuA, AND12505.1, pykF, AND13152.1, pyk, budA, AND13241.1, dld, ilvN, AND14515.1, ilvC, ilvA, ilvD, ilvE, ilvM, ilvG, poxB -> Valine, leucine and isoleucine biosynthesis, and Pyruvate kinase
leuD, leuC, leuB, leuA, AND12505.1, budA, AND13241.1, ilvN, AND14515.1, ilvC, ilvA, ilvD, ilvE, ilvM, ilvG -> Valine, leucine and isoleucine biosynthesis
ilvN, AND14515.1, ilvC, ilvA, ilvM, ilvG -> Valine, leucine and isoleucine biosynthesis
leuD, leuC, leuB, leuA, AND12505.1, ilvD, ilvE -> Leucine metabolic process, and Dehydratase family
AND11833.1, pykF, AND13152.1, pyk, dld -> Pyruvate kinase, and Lactate dehydrogenase activity
pcaB_3, gcvT_1, glnA, argD, purD, purH, argA, AND12035.1, purT, gsk, purK, purE, folD, gcvT, gcvH, gcvP, purL, glyA, purF, pyrC, putA, putP, purN, purM, purC, guaB, guaA, purU, pyrF, purB, pyrD, fhs, AND13694.1, proA, proB, gpt, glsA, hpt, apt, carB, carA, fadH, gltB, AND14370.1, argF, pyrB, pyrI, argR, purA, murI, argH, argG, argB, argC, argE, pyrE, gdhA -> Ribonucleoside monophosphate biosynthetic process, and Glutamine family amino acid biosynthetic process
glnA, argD, argA, AND12035.1, pyrC, putA, putP, pyrF, pyrD, proA, proB, glsA, carB, carA, fadH, gltB, AND14370.1, argF, pyrB, pyrI, argR, murI, argH, argG, argB, argC, argE, pyrE, gdhA -> Glutamine family amino acid biosynthetic process, and Pyrimidine biosynthesis
argD, argA, AND12035.1, pyrC, pyrF, pyrD, carB, carA, argF, pyrB, pyrI, argR, argH, argG, argB, argC, argE, pyrE -> Arginine biosynthetic process, and De novo UMP biosynthetic process
AND12035.1, carB, carA, argF, pyrB, pyrI -> De novo pyrimidine nucleobase biosynthetic process, and Aspartate/ornithine carbamoyltransferase
argD, argH, argG, argB, argC -> Arginine biosynthesis
glnA, putA, putP, proA, proB, glsA, fadH, gltB, AND14370.1, murI, gdhA -> Mixed, incl. Proline metabolic process, and Glutamate biosynthetic process
glnA, fadH, gltB, AND14370.1, gdhA -> Glutamate biosynthetic process, and Ammonia ligase activity
pcaB_3, gcvT_1, purD, purH, purT, gsk, purK, purE, folD, gcvT, gcvH, gcvP, purL, glyA, purF, purN, purM, purC, guaB, guaA, purU, purB, fhs, AND13694.1, gpt, hpt, apt, purA -> Purine biosynthesis, and Glycine catabolic process
pcaB_3, purD, purH, gsk, purK, purE, purL, purF, purN, purM, purC, guaB, guaA, purB, AND13694.1, gpt, hpt, apt, purA -> Purine biosynthesis, and Purine salvage
pcaB_3, purD, purH, purK, purE, purL, purF, purN, purM, purC, purB, purA -> De novo IMP biosynthetic process
purD, purH, purF, purN, purM -> De novo IMP biosynthetic process
gsk, guaB, guaA, gpt, hpt, apt -> Purine salvage, and GMP biosynthesis
gcvT_1, gcvT, gcvH, gcvP, glyA -> Glycine catabolic process
usg, truA, AND12475.1, AND12477.1, dedD, cvpA -> Mixed, incl. Cell septum, and tRNA pseudouridine synthesis
mgtC_2, aspA, hdeD, ansA, AND12917.1, AND12918.1, AND12919.1, AND13111.1, ansB, panB, panC, panD, asnA -> Mixed, incl. Cyanoamino acid metabolism, and Pantothenate biosynthesis
aspA, ansA, AND13111.1, ansB, asnA -> Asparaginase activity, and Fumarase C C-terminus
mgtC_2, hdeD, AND12917.1, AND12918.1, AND12919.1 -> Mixed, incl. MgtC family, and Choloylglycine hydrolase/NAAA C-terminal
aceB, aceA, aceK, AND11684.1, accA_1, aldB, aceE, aceF, lpdA, AND12181.1, ghrB, mqo, accD, AND12499.1, ackA, AND12783.1, adhE_5, AND12996.1, fumC, accA, ghrA, lplA, AND13374.1, yccX, focA, pflB, pflA, yiaY, sfcA, sucD, sucC, odhB, sucA, sdhB, sdhA, sdhD, sdhC, gltA, lipB, lipA, accB, accC, AND14453.1, frdB, frdC, frdD, AND14477.1, mdh, gabD, ppc, AND14869.1, AND14870.1, fdxH, fdoI, fdhE, acs, pckA -> Pyruvate metabolism, and Citrate cycle (TCA cycle)
AND11684.1, accA_1, aldB, aceE, aceF, lpdA, AND12181.1, accD, AND12499.1, ackA, adhE_5, AND12996.1, accA, lplA, AND13374.1, yccX, focA, pflB, pflA, yiaY, sucD, sucC, odhB, sucA, sdhB, sdhA, sdhD, sdhC, gltA, lipB, lipA, accB, accC, AND14453.1, frdB, frdC, frdD, AND14477.1, gabD, acs -> Citrate cycle (TCA cycle), and Propanoate metabolism
aceE, aceF, lpdA, AND12181.1, AND12996.1, lplA, AND13374.1, sucD, sucC, odhB, sucA, sdhB, sdhA, sdhD, sdhC, gltA, lipB, lipA, AND14453.1, frdB, frdC, frdD, gabD -> Citrate cycle (TCA cycle)
sucD, sucC, sdhB, sdhA, sdhD, sdhC, AND14453.1, frdB, frdC, frdD, gabD -> Citrate cycle (TCA cycle)
sucD, sucC, sdhB, sdhA, sdhD, sdhC -> Succinate dehydrogenase/Fumarate reductase transmembrane subunit, and CoA-ligase
aceE, aceF, lpdA, odhB, sucA -> e3 binding domain, and Oxidoreductase activity, acting on the aldehyde or oxo group of donors, disulfide as acceptor
AND11684.1, accA_1, aldB, accD, AND12499.1, ackA, adhE_5, accA, yccX, focA, pflB, pflA, yiaY, accB, accC, AND14477.1, acs -> Mixed, incl. acyl-CoA biosynthetic process, and Chloroalkane and chloroalkene degradation
AND11684.1, accA_1, accD, AND12499.1, ackA, adhE_5, accA, yccX, accB, accC, AND14477.1, acs -> acyl-CoA biosynthetic process, and Biotin-binding site
accA_1, accD, accA, accB, accC, AND14477.1 -> CoA carboxylase activity
aceB, aceA, aceK, ghrB, mqo, AND12783.1, fumC, ghrA, sfcA, mdh, ppc, AND14869.1, AND14870.1, fdxH, fdoI, fdhE, pckA -> Glyoxylate and dicarboxylate metabolism, and Malate dehydrogenase activity
mqo, AND12783.1, fumC, sfcA, mdh, AND14869.1, AND14870.1, fdxH, fdoI, fdhE -> Malate dehydrogenase activity, and Formate dehydrogenase (NAD+) activity
mqo, AND12783.1, fumC, sfcA, mdh -> Malate dehydrogenase activity
AND14869.1, AND14870.1, fdxH, fdoI, fdhE -> Formate dehydrogenase (cytochrome-c-553) activity, and 4Fe-4S dicluster domain
aceB, aceA, aceK, ghrB, ghrA -> Glyoxylate reductase activity, and Glyoxylate cycle
